# Cellular respiration > oxidative phosphorylation > NADH dehydrogenase complex > module Q (electron output) > component NQO5/ND9

Organism: Solanum lycopersicum
Source: MapMan bin assignment (MapMan store resource 539)

Genes assigned to this bin (2):
- nad9 (NADH dehydrogenase subunit 9)
- yp_009430462.1

Identifier: 2.4.1.2.2
Parent bin: Cellular respiration > oxidative phosphorylation > NADH dehydrogenase complex > module Q (electron output)
